Pathway: Histidine metabolism - Mycobacterium liflandii
KEGG pathway mli00340
Organism: Mycobacterium liflandii (Prokaryotes > Bacteria > Actinomycetota > Mycobacterium)
Derived from the reference map by orthology, which does not show that the pathway is active here.
Class: Metabolism > Amino acid metabolism

Histidine biosynthesis, PRPP => histidine (module M00026, complete in this genome):
(1) 5-Phospho-alpha-D-ribose 1-diphosphate <=> 1-(5-Phospho-D-ribosyl)-ATP. 1-(5-Phospho-D-ribosyl)-ATP + Diphosphate <=> ATP + 5-Phospho-alpha-D-ribose 1-diphosphate (R01071, EC 2.4.2.17). Catalysed by ATP phosphoribosyltransferase: hisG (MULP_03362).
(2) 1-(5-Phospho-D-ribosyl)-ATP => Phosphoribosyl-AMP. 1-(5-Phospho-D-ribosyl)-ATP + H2O <=> Phosphoribosyl-AMP + Diphosphate (R04035, EC 3.6.1.31). Catalysed by phosphoribosyl-ATP pyrophosphohydrolase: hisE (MULP_03363).
(3) Phosphoribosyl-AMP => 5-(5-Phospho-D-ribosylaminoformimino)-1-(5-phosphoribosyl)-imidazole-4-carboxamide. Phosphoribosyl-AMP + H2O <=> 5-(5-Phospho-D-ribosylaminoformimino)-1-(5-phosphoribosyl)-imidazole-4-carboxamide (R04037, EC 3.5.4.19). Catalysed by phosphoribosyl-AMP cyclohydrolase: hisI (MULP_03219).
(4) 5-(5-Phospho-D-ribosylaminoformimino)-1-(5-phosphoribosyl)-imidazole-4-carboxamide <=> N-(5'-Phospho-D-1'-ribulosylformimino)-5-amino-1-(5''-phospho-D-ribosyl)-4-imidazolecarboxamide (R04640, EC 5.3.1.16). Catalysed by phosphoribosyl isomerase A: hisA (MULP_03222).
(5) N-(5'-Phospho-D-1'-ribulosylformimino)-5-amino-1-(5''-phospho-D-ribosyl)-4-imidazolecarboxamide => D-erythro-1-(Imidazol-4-yl)glycerol 3-phosphate. N-(5'-Phospho-D-1'-ribulosylformimino)-5-amino-1-(5''-phospho-D-ribosyl)-4-imidazolecarboxamide + L-Glutamine <=> D-erythro-1-(Imidazol-4-yl)glycerol 3-phosphate + 1-(5'-Phosphoribosyl)-5-amino-4-imidazolecarboxamide + L-Glutamate (R04558, EC 4.3.2.10). Catalysed by imidazole glycerol-phosphate synthase subunit HisF: hisF (MULP_03220); imidazole glycerol-phosphate synthase subunit HisH: hisH (MULP_03223).
(6) D-erythro-1-(Imidazol-4-yl)glycerol 3-phosphate => 3-(Imidazol-4-yl)-2-oxopropyl phosphate. D-erythro-1-(Imidazol-4-yl)glycerol 3-phosphate <=> 3-(Imidazol-4-yl)-2-oxopropyl phosphate + H2O (R03457, EC 4.2.1.19). Catalysed by imidazoleglycerol-phosphate dehydratase: hisB (MULP_03224).
(7) 3-(Imidazol-4-yl)-2-oxopropyl phosphate <=> L-Histidinol phosphate. L-Histidinol phosphate + 2-Oxoglutarate <=> 3-(Imidazol-4-yl)-2-oxopropyl phosphate + L-Glutamate (R03243, EC 2.6.1.9). Catalysed by histidinol-phosphate aminotransferase: hisC (MULP_03225), cobC (MULP_03541), hisC2 (MULP_05600).
(8) L-Histidinol phosphate => L-Histidinol. L-Histidinol phosphate + H2O <=> L-Histidinol + Orthophosphate (R03013, EC 3.1.3.15). Catalysed by histidinol-phosphatase: MULP_01629.
(9) L-Histidinol => L-Histidinal. L-Histidinol + NAD+ <=> L-Histidinal + NADH + H+ (R03012, EC 1.1.1.23). Catalysed by histidinol dehydrogenase: hisD (MULP_03226).
(10) L-Histidinal => L-Histidine. L-Histidinal + H2O + NAD+ <=> L-Histidine + NADH + H+ (R01163, EC 1.1.1.23). Catalysed by histidinol dehydrogenase: hisD.

Ergothioneine biosynthesis, bacteria, histidine => ergothioneine (module M01062, complete in this genome):
(1) L-Glutamate + L-Cysteine => gamma-L-Glutamyl-L-cysteine. ATP + L-Glutamate + L-Cysteine <=> ADP + Orthophosphate + gamma-L-Glutamyl-L-cysteine (R00894, EC 6.3.2.2). Catalysed by glutamate---cysteine ligase: gshA (MULP_05492).
(2) New starting compound: L-Histidine => Hercynine. L-Histidine + 3 S-Adenosyl-L-methionine + H+ <=> Hercynine + 3 S-Adenosyl-L-homocysteine (R01169, EC 2.1.1.44). Catalysed by L-histidine Nalpha-methyltransferase: MULP_05489.
(3) gamma-L-Glutamyl-L-cysteine + Hercynine => gamma-L-Glutamyl-S-(hercyn-2-yl)-L-cysteine S-oxide. Hercynine + gamma-L-Glutamyl-L-cysteine + Oxygen <=> gamma-L-Glutamyl-S-(hercyn-2-yl)-L-cysteine S-oxide + H2O (R11013, EC 1.14.99.50). Catalysed by gamma-glutamyl hercynylcysteine S-oxide synthase: egtB (MULP_05491).
(4) gamma-L-Glutamyl-S-(hercyn-2-yl)-L-cysteine S-oxide => S-(Hercyn-2-yl)-L-cysteine S-oxide. gamma-L-Glutamyl-S-(hercyn-2-yl)-L-cysteine S-oxide + H2O <=> S-(Hercyn-2-yl)-L-cysteine S-oxide + L-Glutamate (R11021, EC 3.5.1.118). Catalysed by gamma-glutamyl hercynylcysteine S-oxide hydrolase: egtC (MULP_05490).
(5) S-(Hercyn-2-yl)-L-cysteine S-oxide => Ergothioneine. S-(Hercyn-2-yl)-L-cysteine S-oxide + Reduced acceptor <=> Ergothioneine + Pyruvate + Ammonia + Acceptor (R11023, EC 4.4.1.36). Catalysed by hercynylcysteine S-oxide lyase: csdB (MULP_05488).

Further reactions:
* Imidazole-4-acetaldehyde => Imidazole-4-acetate. Imidazole-4-acetaldehyde + NAD+ + H2O <=> Imidazole-4-acetate + NADH + H+ (R04065, EC 1.2.1.3). Catalysed by aldehyde dehydrogenase (NAD+): MULP_00337, MULP_00467, MULP_02641, MULP_04137, aldA_2 (MULP_04523), MULP_04936, aldA (MULP_05171).
* N-Methylhistamine => Methylimidazole acetaldehyde. N-Methylhistamine + H2O + Oxygen <=> Methylimidazole acetaldehyde + Ammonia + Hydrogen peroxide (R04674, EC 1.4.3.4). Catalysed by monoamine oxidase: MULP_01560, aofH_1 (MULP_03628).

Modules complete in this genome:
* Histidine biosynthesis, PRPP => histidine (M00026)
* Ergothioneine biosynthesis, bacteria, histidine => ergothioneine (M01062)
